A KEGG organism pathway
Organism: Pituophis catenifer annectens (San Diego gophersnake) (Eukaryotes > Animals > Reptiles > Squamata)
Genes are placed on KEGG's reference pathway by orthology. The organism may not use every step.

Reaction sequence 1:
1. Glycine + Lipoylprotein <=> [Protein]-S8-aminomethyldihydrolipoyllysine + CO2 (R03425, EC 1.4.4.2). Catalysed by glycine cleavage system P protein (glycine dehydrogenase): GLDC (139313172).
2. [Protein]-S8-aminomethyldihydrolipoyllysine + Tetrahydrofolate <=> Dihydrolipoylprotein + 5,10-Methylenetetrahydrofolate + Ammonia (R04125, EC 2.1.2.10). Catalysed by glycine cleavage system T protein (aminomethyltransferase): AMT (139312380).
3. Dihydrolipoylprotein <=> Lipoylprotein. Dihydrolipoylprotein + NAD+ <=> Lipoylprotein + NADH + H+ (R03815, EC 1.8.1.4). Catalysed by dihydrolipoyl dehydrogenase: DLD (139319124).
4. From the substrate of step 2: Glycine + Tetrahydrofolate => Ammonia + 5,10-Methylenetetrahydrofolate. Glycine + Tetrahydrofolate + NAD+ <=> 5,10-Methylenetetrahydrofolate + Ammonia + CO2 + NADH + H+ (R01221, EC 1.4.1.27). Catalysed by glycine cleavage system P protein (glycine dehydrogenase): GLDC; dihydrolipoyl dehydrogenase: DLD; glycine cleavage system T protein (aminomethyltransferase): AMT; glycine cleavage system H protein: GCSH (139323590).

Reaction sequence 2:
1. Octanoyl-[acp] => [Glycine cleavage system H]-N6-octanoyl-L-lysine. Octanoyl-[acp] + Glycine cleavage system H <=> [Glycine cleavage system H]-N6-octanoyl-L-lysine + Acyl-carrier protein (R12428, EC 2.3.1.181). Catalysed by lipoyl(octanoyl) transferase 2: LIPT2 (139316846).
2. [Glycine cleavage system H]-N6-octanoyl-L-lysine => Dihydrolipoylprotein. [Glycine cleavage system H]-N6-octanoyl-L-lysine + [Fe-S] cluster scaffold protein carrying a [4Fe-4S]2+ cluster + 2 S-Adenosyl-L-methionine + 2 Reduced [2Fe-2S] ferredoxin + 8 H+ <=> Dihydrolipoylprotein + [Fe-S] cluster scaffold protein + 2 Hydrogen sulfide + 4 Fe2+ + 2 L-Methionine + 2 5'-Deoxyadenosine + 2 Oxidized [2Fe-2S] ferredoxin (R12424, EC 2.8.1.8). Catalysed by lipoyl synthase: LIAS (139320496).
3. Dihydrolipoylprotein => Enzyme N6-(dihydrolipoyl)lysine. Dihydrolipoylprotein + Lipoyl-carrier protein E2 <=> Glycine cleavage system H + Enzyme N6-(dihydrolipoyl)lysine (R12432, EC 2.3.1.204). Catalysed by lipoyltransferase 1: LIPT1 (139316431).

Reaction sequence 3:
1. Octanoyl-[acp] => [Lipoyl-carrier protein E2]-N6-octanoyl-L-lysine. Octanoyl-[acp] + Lipoyl-carrier protein E2 <=> [Lipoyl-carrier protein E2]-N6-octanoyl-L-lysine + Acyl-carrier protein (R12427, EC 2.3.1.181). Catalysed by lipoyltransferase 1: LIPT1.
2. [Lipoyl-carrier protein E2]-N6-octanoyl-L-lysine => Enzyme N6-(dihydrolipoyl)lysine. [Lipoyl-carrier protein E2]-N6-octanoyl-L-lysine + [Fe-S] cluster scaffold protein carrying a [4Fe-4S]2+ cluster + 2 S-Adenosyl-L-methionine + 2 Reduced [2Fe-2S] ferredoxin + 8 H+ <=> Enzyme N6-(dihydrolipoyl)lysine + [Fe-S] cluster scaffold protein + 2 Hydrogen sulfide + 4 Fe2+ + 2 L-Methionine + 2 5'-Deoxyadenosine + 2 Oxidized [2Fe-2S] ferredoxin (R12423, EC 2.8.1.8). Catalysed by lipoyl synthase: LIAS.
3. From the substrate of step 1: Octanoyl-[acp] => [Glycine cleavage system H]-N6-octanoyl-L-lysine. Reaction R12428 (LIPT2), as in step 1 of reaction sequence 2.
4. [Glycine cleavage system H]-N6-octanoyl-L-lysine => Dihydrolipoylprotein. Reaction R12424 (LIAS), as in step 2 of reaction sequence 2.

Further reactions:
- Pyruvate + Thiamin diphosphate => 2-(alpha-Hydroxyethyl)thiamine diphosphate. Pyruvate + Thiamin diphosphate <=> 2-(alpha-Hydroxyethyl)thiamine diphosphate + CO2 (R00014, EC 1.2.4.1). Catalysed by pyruvate dehydrogenase E1 component subunit alpha: PDHA1 (139316987); pyruvate dehydrogenase E1 component subunit beta: PDHB (139312227).
- 2-(alpha-Hydroxyethyl)thiamine diphosphate + Enzyme N6-(lipoyl)lysine <=> [Dihydrolipoyllysine-residue acetyltransferase] S-acetyldihydrolipoyllysine + Thiamin diphosphate (R03270, EC 1.2.4.1). Catalysed by pyruvate dehydrogenase E1 component subunit alpha: PDHA1; pyruvate dehydrogenase E1 component subunit beta: PDHB.
- Enzyme N6-(dihydrolipoyl)lysine <=> Enzyme N6-(lipoyl)lysine. Enzyme N6-(dihydrolipoyl)lysine + NAD+ <=> Enzyme N6-(lipoyl)lysine + NADH + H+ (R07618, EC 1.8.1.4). Catalysed by dihydrolipoyl dehydrogenase: DLD.
- Links Enzyme N6-(dihydrolipoyl)lysine + 2-Methylpropanoyl-CoA and [Dihydrolipoyllysine-residue (2-methylpropanoyl)transferase] S-(2-methylpropanoyl)dihydrolipoyllysine. 2-Methylpropanoyl-CoA + Enzyme N6-(dihydrolipoyl)lysine <=> CoA + [Dihydrolipoyllysine-residue (2-methylpropanoyl)transferase] S-(2-methylpropanoyl)dihydrolipoyllysine (R02662, EC 2.3.1.168). Catalysed by 2-oxoisovalerate dehydrogenase E2 component (dihydrolipoyl transacylase): DBT (139313876).
- Links Enzyme N6-(dihydrolipoyl)lysine + (S)-2-Methylbutanoyl-CoA and [Dihydrolipoyllysine-residue (2-methylpropanoyl)transferase] S-(2-methylbutanoyl)dihydrolipoyllysine. (S)-2-Methylbutanoyl-CoA + Enzyme N6-(dihydrolipoyl)lysine <=> CoA + [Dihydrolipoyllysine-residue (2-methylpropanoyl)transferase] S-(2-methylbutanoyl)dihydrolipoyllysine (R03174, EC 2.3.1.168). Catalysed by 2-oxoisovalerate dehydrogenase E2 component (dihydrolipoyl transacylase): DBT.
- Links Enzyme N6-(dihydrolipoyl)lysine + 3-Methylbutanoyl-CoA and [Dihydrolipoyllysine-residue (2-methylpropanoyl)transferase] S-(3-methylbutanoyl)dihydrolipoyllysine. 3-Methylbutanoyl-CoA + Enzyme N6-(dihydrolipoyl)lysine <=> CoA + [Dihydrolipoyllysine-residue (2-methylpropanoyl)transferase] S-(3-methylbutanoyl)dihydrolipoyllysine (R04097, EC 2.3.1.168). Catalysed by 2-oxoisovalerate dehydrogenase E2 component (dihydrolipoyl transacylase): DBT.
- 2-Oxoglutarate + Thiamin diphosphate => 3-Carboxy-1-hydroxypropyl-ThPP. 2-Oxoglutarate + Thiamin diphosphate <=> 3-Carboxy-1-hydroxypropyl-ThPP + CO2 (R00621, EC 1.2.4.2). Catalysed by 2-oxoglutarate dehydrogenase E1 component: OGDHL (139317784), OGDH (139323245).
- 3-Carboxy-1-hydroxypropyl-ThPP + Enzyme N6-(lipoyl)lysine <=> [Dihydrolipoyllysine-residue succinyltransferase] S-succinyldihydrolipoyllysine + Thiamin diphosphate (R03316, EC 1.2.4.2). Catalysed by 2-oxoglutarate dehydrogenase E1 component: OGDHL, OGDH.
- Links Thiamin diphosphate + 3-Methyl-2-oxobutanoic acid and 2-Methyl-1-hydroxypropyl-ThPP. 3-Methyl-2-oxobutanoic acid + Thiamin diphosphate <=> 2-Methyl-1-hydroxypropyl-ThPP + CO2 (R07599, EC 1.2.4.4). Catalysed by 2-oxoisovalerate dehydrogenase E1 component subunit alpha: BCKDHA (139320923); 2-oxoisovalerate dehydrogenase E1 component subunit beta: BCKDHB (139308918).
- Links 2-Methyl-1-hydroxypropyl-ThPP + Enzyme N6-(lipoyl)lysine and Thiamin diphosphate + [Dihydrolipoyllysine-residue (2-methylpropanoyl)transferase] S-(2-methylpropanoyl)dihydrolipoyllysine. 2-Methyl-1-hydroxypropyl-ThPP + Enzyme N6-(lipoyl)lysine <=> [Dihydrolipoyllysine-residue (2-methylpropanoyl)transferase] S-(2-methylpropanoyl)dihydrolipoyllysine + Thiamin diphosphate (R07600, EC 1.2.4.4). Catalysed by 2-oxoisovalerate dehydrogenase E1 component subunit alpha: BCKDHA; 2-oxoisovalerate dehydrogenase E1 component subunit beta: BCKDHB.
- Links Thiamin diphosphate + 4-Methyl-2-oxopentanoate and 3-Methyl-1-hydroxybutyl-ThPP. 4-Methyl-2-oxopentanoate + Thiamin diphosphate <=> 3-Methyl-1-hydroxybutyl-ThPP + CO2 (R07601, EC 1.2.4.4). Catalysed by 2-oxoisovalerate dehydrogenase E1 component subunit alpha: BCKDHA; 2-oxoisovalerate dehydrogenase E1 component subunit beta: BCKDHB.
- Links 3-Methyl-1-hydroxybutyl-ThPP + Enzyme N6-(lipoyl)lysine and Thiamin diphosphate + [Dihydrolipoyllysine-residue (2-methylpropanoyl)transferase] S-(3-methylbutanoyl)dihydrolipoyllysine. 3-Methyl-1-hydroxybutyl-ThPP + Enzyme N6-(lipoyl)lysine <=> [Dihydrolipoyllysine-residue (2-methylpropanoyl)transferase] S-(3-methylbutanoyl)dihydrolipoyllysine + Thiamin diphosphate (R07602, EC 1.2.4.4). Catalysed by 2-oxoisovalerate dehydrogenase E1 component subunit alpha: BCKDHA; 2-oxoisovalerate dehydrogenase E1 component subunit beta: BCKDHB.
- Links Thiamin diphosphate + (S)-3-Methyl-2-oxopentanoic acid and 2-Methyl-1-hydroxybutyl-ThPP. (S)-3-Methyl-2-oxopentanoic acid + Thiamin diphosphate <=> 2-Methyl-1-hydroxybutyl-ThPP + CO2 (R07603, EC 1.2.4.4). Catalysed by 2-oxoisovalerate dehydrogenase E1 component subunit alpha: BCKDHA; 2-oxoisovalerate dehydrogenase E1 component subunit beta: BCKDHB.
- Links 2-Methyl-1-hydroxybutyl-ThPP + Enzyme N6-(lipoyl)lysine and Thiamin diphosphate + [Dihydrolipoyllysine-residue (2-methylpropanoyl)transferase] S-(2-methylbutanoyl)dihydrolipoyllysine. 2-Methyl-1-hydroxybutyl-ThPP + Enzyme N6-(lipoyl)lysine <=> [Dihydrolipoyllysine-residue (2-methylpropanoyl)transferase] S-(2-methylbutanoyl)dihydrolipoyllysine + Thiamin diphosphate (R07604, EC 1.2.4.4). Catalysed by 2-oxoisovalerate dehydrogenase E1 component subunit alpha: BCKDHA; 2-oxoisovalerate dehydrogenase E1 component subunit beta: BCKDHB.
- [Dihydrolipoyllysine-residue succinyltransferase] S-glutaryldihydrolipoyllysine => Enzyme N6-(dihydrolipoyl)lysine + Glutaryl-CoA. Glutaryl-CoA + Enzyme N6-(dihydrolipoyl)lysine <=> CoA + [Dihydrolipoyllysine-residue succinyltransferase] S-glutaryldihydrolipoyllysine (R02571, EC 2.3.1.61). Catalysed by 2-oxoglutarate dehydrogenase E2 component (dihydrolipoamide succinyltransferase): DLST (139314895).
- [Dihydrolipoyllysine-residue succinyltransferase] S-succinyldihydrolipoyllysine => Succinyl-CoA + Enzyme N6-(dihydrolipoyl)lysine. Succinyl-CoA + Enzyme N6-(dihydrolipoyl)lysine <=> CoA + [Dihydrolipoyllysine-residue succinyltransferase] S-succinyldihydrolipoyllysine (R02570, EC 2.3.1.61). Catalysed by 2-oxoglutarate dehydrogenase E2 component (dihydrolipoamide succinyltransferase): DLST.
- Lipoyl-AMP => Enzyme N6-(lipoyl)lysine. Lipoyl-AMP + Lipoyl-carrier protein E2 <=> Enzyme N6-(lipoyl)lysine + AMP (R12450). Catalysed by lipoyltransferase 1: LIPT1.

Name of this pathway: Lipoic acid metabolism - Pituophis catenifer annectens (San Diego gophersnake)
KEGG pathway pcae00785
Class: Metabolism > Metabolism of cofactors and vitamins

Modules complete in this genome:
- Glycine cleavage system (M00621)
- Lipoic acid biosynthesis, eukaryotes, octanoyl-ACP => dihydrolipoyl-H (M00882)
- Lipoic acid biosynthesis, animals and bacteria, octanoyl-ACP => dihydrolipoyl-H => dihydrolipoyl-E2 (M00883)
